Urate degradation in Nocardioides silvaticus

Class: Purine metabolism. Proteins placed by automatic annotation (unreviewed entries).

Sub-pathway: (S)-allantoin from urate
Step 1 of 3: factor independent urate hydroxylase (EC 1.7.3.3). Genes: pucL (DJ010_14320, A0A316TGK9)
  urate + O2 + H2O = 5-hydroxyisourate + H2O2 [RHEA:21368]
